S-adenosyl-L-methionine biosynthesis in Aegilops tauschii subsp. strangulata

Class: Amino-acid biosynthesis. Proteins placed by automatic annotation (unreviewed entries).

Sub-pathway: S-adenosyl-L-methionine from L-methionine
Step 1 of 1: methionine adenosyltransferase (EC 2.5.1.6). Genes: LOC109731770 (A0A453ACI4), AET3Gv20448900 (A0A453ET25), LOC109745373 (A0A453NNC7), AET6Gv20428400 (A0A453NNK9), LOC109764583 (A0A453P862)
  L-methionine + ATP + H2O = S-adenosyl-L-methionine + phosphate + diphosphate [RHEA:21080]
